Exopolysaccharide biosynthesis - Fidelibacter multiformis
KEGG pathway fml00543
Organism: Fidelibacter multiformis (Prokaryotes > Bacteria > Fidelibacterota > Fidelibacter)
The steps and any description are KEGG's general ones. This genome's genes are matched to them by orthology.
Only part of this genome's gene assignments is listed here.
Class: Metabolism > Glycan biosynthesis and metabolism

Genes
  FMIA91_01740: serine acetyltransferase [K00640; EC 2.3.1.30]
